Arginine and proline metabolism - Brucella microti
KEGG pathway bmr00330
Organism: Brucella microti (Prokaryotes > Bacteria > Alphaproteobacteria > Brucella)
Genes are placed on KEGG's reference pathway by orthology. The organism may not use every step.
Class: Metabolism > Amino acid metabolism

[Proline biosynthesis, glutamate => proline (module M00015, complete in this genome)]
1. L-Glutamate => L-Glutamyl 5-phosphate. ATP + L-Glutamate <=> ADP + L-Glutamyl 5-phosphate (R00239, EC 2.7.2.11). Catalysed by glutamate 5-kinase: proB (BMI_I1860).
2. L-Glutamyl 5-phosphate => L-Glutamate 5-semialdehyde. L-Glutamate 5-semialdehyde + Orthophosphate + NADP+ <=> L-Glutamyl 5-phosphate + NADPH + H+ (R03313, EC 1.2.1.41). Catalysed by glutamate-5-semialdehyde dehydrogenase: proA (BMI_I1859).
3. L-Glutamate 5-semialdehyde <=> (S)-1-Pyrroline-5-carboxylate. L-Glutamate 5-semialdehyde <=> (S)-1-Pyrroline-5-carboxylate + H2O (R03314). Non-enzymatic.
4. (S)-1-Pyrroline-5-carboxylate <=> L-Proline. L-Proline + NADP+ <=> (S)-1-Pyrroline-5-carboxylate + NADPH + H+ (R01251, EC 1.5.1.2). Catalysed by pyrroline-5-carboxylate reductase: proC (BMI_II775).

[Polyamine biosynthesis, arginine => ornithine => putrescine (module M00134, complete in this genome)]
1. L-Arginine => L-Ornithine. L-Arginine + H2O <=> L-Ornithine + Urea (R00551, EC 3.5.3.1). Catalysed by arginase: rocF (BMI_II894).
2. L-Ornithine => Putrescine. L-Ornithine <=> Putrescine + CO2 (R00670, EC 4.1.1.17). Catalysed by ornithine decarboxylase: BMI_II100.

[Proline degradation, proline => glutamate (module M00970, complete in this genome)]
1. L-Proline => (S)-1-Pyrroline-5-carboxylate. L-Proline + Quinone <=> (S)-1-Pyrroline-5-carboxylate + Hydroquinone (R01253, EC 1.5.5.2). Catalysed by RHH-type transcriptional regulator, proline utilization regulon repressor / proline dehydrogenase / delta 1-pyrroline-5-carboxylate dehydrogenase: BMI_II715.
2. (S)-1-Pyrroline-5-carboxylate <=> L-Glutamate 5-semialdehyde. L-Glutamate 5-semialdehyde <=> (S)-1-Pyrroline-5-carboxylate + H2O (R03314). Non-enzymatic.
3. L-Glutamate 5-semialdehyde => L-Glutamate. L-Glutamate 5-semialdehyde + NADP+ + H2O <=> L-Glutamate + NADPH + H+ (R13148, EC 1.2.1.88). Catalysed by RHH-type transcriptional regulator, proline utilization regulon repressor / proline dehydrogenase / delta 1-pyrroline-5-carboxylate dehydrogenase: BMI_II715.

[GABA biosynthesis, prokaryotes, putrescine => GABA (module M00136, partly present)]
1. Putrescine => gamma-L-Glutamylputrescine. Reaction R07414. No gene is listed for this step.
2. gamma-L-Glutamylputrescine => gamma-Glutamyl-gamma-aminobutyraldehyde. gamma-L-Glutamylputrescine + H2O + Oxygen <=> gamma-Glutamyl-gamma-aminobutyraldehyde + Ammonia + Hydrogen peroxide (R07415, EC 1.4.3.-). Catalysed by gamma-glutamylputrescine oxidase: BMI_II763.
3. gamma-Glutamyl-gamma-aminobutyraldehyde => 4-(L-gamma-Glutamylamino)butanoate. gamma-Glutamyl-gamma-aminobutyraldehyde + NAD+ + H2O <=> 4-(L-gamma-Glutamylamino)butanoate + NADH + H+ (R07417, EC 1.2.1.99). Catalysed by 4-(gamma-glutamylamino)butanal dehydrogenase: BMI_II1177. Alternatively: gamma-Glutamyl-gamma-aminobutyraldehyde + NADP+ + H2O <=> 4-(L-gamma-Glutamylamino)butanoate + NADPH + H+ (R07418, EC 1.2.1.99). Catalysed by 4-(gamma-glutamylamino)butanal dehydrogenase: BMI_II1177.
4. 4-(L-gamma-Glutamylamino)butanoate => 4-Aminobutanoate. Reaction R07419. No gene is listed for this step.

[Further reactions]
Agmatine => Putrescine. Agmatine + H2O <=> Putrescine + Urea (R01157, EC 3.5.3.11). Catalysed by agmatinase: BMI_I1979, BMI_I789.
N4-Acetylaminobutanal => 4-Acetamidobutanoate. N4-Acetylaminobutanal + NAD+ + H2O <=> 4-Acetamidobutanoate + NADH + H+ (R05050, EC 1.2.1.3). Catalysed by aldehyde dehydrogenase (NAD+): BMI_II1007, BMI_II669.
(S)-1-Pyrroline-5-carboxylate <=> L-Proline. L-Proline + NAD+ <=> (S)-1-Pyrroline-5-carboxylate + NADH + H+ (R01248, EC 1.5.1.2). Catalysed by pyrroline-5-carboxylate reductase: proC.
4-Guanidinobutanamide => 4-Guanidinobutanoate. 4-Guanidinobutanamide + H2O <=> 4-Guanidinobutanoate + Ammonia (R03180, EC 3.5.1.4). Catalysed by amidase: BMI_II1104, BMI_II99.
4-Aminobutyraldehyde => 4-Aminobutanoate. 4-Aminobutyraldehyde + NADP+ + H2O <=> 4-Aminobutanoate + NADPH + H+ (R01986, EC 1.2.1.3). Catalysed by aldehyde dehydrogenase (NAD+): BMI_II1007, BMI_II669.
4-Aminobutyraldehyde => 4-Aminobutanoate. 4-Aminobutyraldehyde + NAD+ + H2O <=> 4-Aminobutanoate + NADH + H+ (R02549, EC 1.2.1.3). Catalysed by aldehyde dehydrogenase (NAD+): BMI_II1007, BMI_II669.
Carboxyspermidine => Spermidine. Carboxyspermidine <=> Spermidine + CO2 (R09081, EC 4.1.1.96). Catalysed by carboxynorspermidine decarboxylase: nspC (BMI_I339).
Creatinine <=> Creatine. Creatinine + H2O <=> Creatine (R01884, EC 3.5.2.10). Catalysed by creatinine amidohydrolase: BMI_II979.
L-Glutamate 5-semialdehyde => L-Glutamate. L-Glutamate 5-semialdehyde + NAD+ + H2O <=> L-Glutamate + NADH + H+ (R00245, EC 1.2.1.88). Catalysed by RHH-type transcriptional regulator, proline utilization regulon repressor / proline dehydrogenase / delta 1-pyrroline-5-carboxylate dehydrogenase: BMI_II715.
(S)-1-Pyrroline-5-carboxylate => L-Glutamate. (S)-1-Pyrroline-5-carboxylate + NAD+ + 2 H2O <=> L-Glutamate + NADH + H+ (R00707, EC 1.2.1.88). Catalysed by RHH-type transcriptional regulator, proline utilization regulon repressor / proline dehydrogenase / delta 1-pyrroline-5-carboxylate dehydrogenase: BMI_II715.
L-1-Pyrroline-3-hydroxy-5-carboxylate => Hydroxyproline. Hydroxyproline + NAD+ <=> L-1-Pyrroline-3-hydroxy-5-carboxylate + NADH + H+ (R03291, EC 1.5.1.2). Catalysed by pyrroline-5-carboxylate reductase: proC.
L-1-Pyrroline-3-hydroxy-5-carboxylate => Hydroxyproline. Hydroxyproline + NADP+ <=> L-1-Pyrroline-3-hydroxy-5-carboxylate + NADPH + H+ (R03293, EC 1.5.1.2). Catalysed by pyrroline-5-carboxylate reductase: proC.
L-4-Hydroxyglutamate semialdehyde => L-erythro-4-Hydroxyglutamate. L-erythro-4-Hydroxyglutamate + NADH + H+ <=> L-4-Hydroxyglutamate semialdehyde + NAD+ + H2O (R05051, EC 1.2.1.88). Catalysed by RHH-type transcriptional regulator, proline utilization regulon repressor / proline dehydrogenase / delta 1-pyrroline-5-carboxylate dehydrogenase: BMI_II715.
L-erythro-4-Hydroxyglutamate => (4R)-4-Hydroxy-2-oxoglutarate. L-erythro-4-Hydroxyglutamate + 2-Oxoglutarate <=> (4R)-4-Hydroxy-2-oxoglutarate + L-Glutamate (R05052, EC 2.6.1.1). Catalysed by aspartate aminotransferase: aspC (BMI_I1510).
L-erythro-4-Hydroxyglutamate => (4R)-4-Hydroxy-2-oxoglutarate. D-Aspartate + (4R)-4-Hydroxy-2-oxoglutarate <=> Oxaloacetate + L-erythro-4-Hydroxyglutamate (R05053, EC 2.6.1.21). Catalysed by D-alanine transaminase: BMI_II928.
L-1-Pyrroline-3-hydroxy-5-carboxylate => L-erythro-4-Hydroxyglutamate. L-1-Pyrroline-3-hydroxy-5-carboxylate + NAD+ + 2 H2O <=> L-erythro-4-Hydroxyglutamate + NADH + H+ (R04444, EC 1.2.1.88). Catalysed by RHH-type transcriptional regulator, proline utilization regulon repressor / proline dehydrogenase / delta 1-pyrroline-5-carboxylate dehydrogenase: BMI_II715.
L-1-Pyrroline-3-hydroxy-5-carboxylate => L-erythro-4-Hydroxyglutamate. L-1-Pyrroline-3-hydroxy-5-carboxylate + NADP+ + 2 H2O <=> L-erythro-4-Hydroxyglutamate + NADPH + H+ (R04445, EC 1.2.1.88). Catalysed by RHH-type transcriptional regulator, proline utilization regulon repressor / proline dehydrogenase / delta 1-pyrroline-5-carboxylate dehydrogenase: BMI_II715.
L-Ornithine <=> L-Proline. L-Ornithine <=> L-Proline + Ammonia (R00671, EC 4.3.1.12). Catalysed by ornithine cyclodeaminase: arcB (BMI_II893).
Peptide => L-Proline. Peptide + H2O <=> L-Proline + Peptide (R00135, EC 3.4.11.5). Catalysed by proline iminopeptidase: pip (BMI_I320).
trans-3-Hydroxy-L-proline => 1-Pyrroline-2-carboxylate. trans-3-Hydroxy-L-proline <=> 1-Pyrroline-2-carboxylate + H2O (R04374, EC 4.2.1.77). Catalysed by trans-L-3-hydroxyproline dehydratase: BMI_I342.
Carboxynorspermidine => Norspermidine. Carboxynorspermidine <=> Norspermidine + CO2 (R09082, EC 4.1.1.96). Catalysed by carboxynorspermidine decarboxylase: nspC.

[Modules complete in this genome]
Polyamine biosynthesis, arginine => ornithine => putrescine (M00134)
Proline biosynthesis, glutamate => proline (M00015)
Proline degradation, proline => glutamate (M00970)
